Proline biosynthesis in Candidatus Methanoperedenaceae archaeon GB37

Genome GCA_905171695.1 (Euryarchaeota); 3 of 4 orthologous groups present.

- ProB, Glutamate 5-kinase (COG0263; EC 2.7.2.11): AIOGIFDO_01244 (CAD7772487.1, 369 aa)
- ProA, Gamma-glutamyl phosphate reductase (COG0014; EC 1.2.1.41): AIOGIFDO_01245 (CAD7772491.1, 426 aa)
- ProC, Pyrroline-5-carboxylate reductase (COG0345; EC 1.5.1.2): AIOGIFDO_00552 (CAD7769222.1, 274 aa)
Not found in this genome: OCDMu (COG2423)
